# Cell wall organisation > sporopollenin > exine wall formation

Organism: Eucalyptus grandis
Source: MapMan bin assignment (PLAZA 5.0)

Cell wall organisation > sporopollenin > exine wall formation > exine patterning factor (DEX1) (1):
LOC104433120

Cell wall organisation > sporopollenin > exine wall formation > exine patterning factor (NEF1) (1):
- LOC104453570 (uncharacterized LOC104453570)

Cell wall organisation > sporopollenin > exine wall formation > primexine deposition factor (NPU) (1):
- LOC104425104 (uncharacterized LOC104425104)

Identifier: 21.8.3
Parent bin: Cell wall organisation > sporopollenin
Child terms with annotated genes: Cell wall organisation > sporopollenin > exine wall formation > exine patterning factor (DEX1) (1); Cell wall organisation > sporopollenin > exine wall formation > exine patterning factor (NEF1) (1); Cell wall organisation > sporopollenin > exine wall formation > primexine deposition factor (NPU) (1)
